FAD biosynthesis in Altererythrobacter epoxidivorans

Class: Cofactor biosynthesis. Proteins placed by automatic annotation (unreviewed entries).

Sub-pathway: FAD from FMN
Step 1 of 1: FAD synthase (EC 2.7.7.2); riboflavin kinase (EC 2.7.1.26). Genes: AMC99_02647 (A0A0M4MVW6)
  FMN + ATP + H(+) = FAD + diphosphate [RHEA:17237]
  riboflavin + ATP = FMN + ADP + H(+) [RHEA:14357]
